Pentose phosphate pathway in Microterricola viridarii

Class: Carbohydrate degradation. Proteins placed by automatic annotation (unreviewed entries).

Sub-pathway: D-glyceraldehyde 3-phosphate and beta-D-fructose 6-phosphate from D-ribose 5-phosphate and D-xylulose 5-phosphate (non-oxidative stage)
Step 2 of 3: transaldolase (EC 2.2.1.2). Genes: tal (AWU67_05535, A0A0X8E2C8), tal (SAMN04489834_1961, A0A1H1UB11)
  D-sedoheptulose 7-phosphate + D-glyceraldehyde 3-phosphate = D-erythrose 4-phosphate + beta-D-fructose 6-phosphate [RHEA:17053]

Sub-pathway: D-ribulose 5-phosphate from D-glucose 6-phosphate (oxidative stage)
Step 1 of 3: glucose-6-phosphate dehydrogenase (NADP(+)) (EC 1.1.1.49); glucose-6-phosphate dehydrogenase [NAD(P)(+)] (EC 1.1.1.363). Genes: zwf (AWU67_05525, A0A109QXI6), zwf (SAMN04489834_1959, A0A1H1UAU1)
  D-glucose 6-phosphate + NADP(+) = 6-phospho-D-glucono-1,5-lactone + NADPH + H(+) [RHEA:15841]
Step 2 of 3: 6-phosphogluconolactonase (EC 3.1.1.31). Genes: pgl (AWU67_05515, A0A109QXJ9), pgl (SAMN04489834_1957, A0A1H1UAD9)
  6-phospho-D-glucono-1,5-lactone + H2O = 6-phospho-D-gluconate + H(+) [RHEA:12556]
Step 3 of 3: phosphogluconate dehydrogenase (NADP(+)-dependent, decarboxylating) (EC 1.1.1.44). Genes: AWU67_09805 (A0A120I0G8), SAMN04489834_2891 (A0A1H1XUP0)
  6-phospho-D-gluconate + NADP(+) = D-ribulose 5-phosphate + CO2 + NADPH [RHEA:10116]
